A KEGG organism pathway
Organism: Croceicoccus marinus (Prokaryotes > Bacteria > Alphaproteobacteria > Croceicoccus)
The steps and any description are KEGG's general ones. This genome's genes are matched to them by orthology.

## Reaction sequence 1 (genes listed for only part of it)
(1) Tetrahydrofolate <=> 5,10-Methylenetetrahydrofolate. 5,10-Methylenetetrahydrofolate + Glycine + H2O <=> Tetrahydrofolate + L-Serine (R00945, EC 2.1.2.1). Catalysed by glycine hydroxymethyltransferase: glyA (A9D14_06170).
(2) 5,10-Methylenetetrahydrofolate <=> 5,10-Methenyltetrahydrofolate. 5,10-Methylenetetrahydrofolate + NADP+ <=> 5,10-Methenyltetrahydrofolate + NADPH (R01220, EC 1.5.1.5). Catalysed by methylenetetrahydrofolate dehydrogenase (NADP+) / methenyltetrahydrofolate cyclohydrolase: A9D14_02775, A9D14_17185.
(3) 5,10-Methenyltetrahydrofolate <=> 10-Formyltetrahydrofolate. 5,10-Methenyltetrahydrofolate + H2O <=> 10-Formyltetrahydrofolate + H+ (R01655, EC 3.5.4.9). Catalysed by methylenetetrahydrofolate dehydrogenase (NADP+) / methenyltetrahydrofolate cyclohydrolase: A9D14_02775, A9D14_17185.
(4) 10-Formyltetrahydrofolate <=> Tetrahydrofolate. Reaction R00943. No gene is listed for this step.

## Reaction sequence 2 (genes listed for only part of it)
(1) L-Methionine => S-Adenosyl-L-methionine. Orthophosphate + Diphosphate + S-Adenosyl-L-methionine <=> ATP + L-Methionine + H2O (R00177, EC 2.5.1.6). Catalysed by S-adenosylmethionine synthetase: A9D14_12070.
(2) S-Adenosyl-L-methionine => S-Adenosyl-L-homocysteine. Reaction R04858. No gene is listed for this step.
(3) S-Adenosyl-L-homocysteine => L-Homocysteine. S-Adenosyl-L-homocysteine + H2O <=> Adenosine + L-Homocysteine (R00192, EC 3.13.2.1). Catalysed by adenosylhomocysteinase: A9D14_03100.
(4) L-Serine + L-Homocysteine => L-Cystathionine. Reaction R01290. No gene is listed for this step.

## Further reactions
* 5-Methyltetrahydrofolate <=> Tetrahydrofolate. 5-Methyltetrahydrofolate + L-Homocysteine <=> Tetrahydrofolate + L-Methionine (R00946, EC 2.1.1.13). Catalysed by 5-methyltetrahydrofolate--homocysteine methyltransferase: A9D14_12265, A9D14_12270.
* Tetrahydrofolate <=> 5,10-Methylenetetrahydrofolate. [Protein]-S8-aminomethyldihydrolipoyllysine + Tetrahydrofolate <=> Dihydrolipoylprotein + 5,10-Methylenetetrahydrofolate + Ammonia (R04125, EC 2.1.2.10). Catalysed by glycine cleavage system T protein (aminomethyltransferase): A9D14_09615.
* 5,10-Methylenetetrahydrofolate <=> Dihydrofolate. dUMP + 5,10-Methylenetetrahydrofolate <=> Dihydrofolate + dTMP (R02101, EC 2.1.1.45). Catalysed by thymidylate synthase: A9D14_05030.
* Dihydrofolate <=> Tetrahydrofolate. Tetrahydrofolate + NAD+ <=> Dihydrofolate + NADH + H+ (R00936, EC 1.5.1.3). Catalysed by dihydrofolate reductase: A9D14_13955.
* Dihydrofolate <=> Tetrahydrofolate. Tetrahydrofolate + NADP+ <=> Dihydrofolate + NADPH + H+ (R00939, EC 1.5.1.3). Catalysed by dihydrofolate reductase: A9D14_13955.
* 5,10-Methylenetetrahydrofolate => 5-Methyltetrahydrofolate. 5-Methyltetrahydrofolate + NAD+ <=> 5,10-Methylenetetrahydrofolate + NADH + H+ (R07168, EC 1.5.1.54). Catalysed by methylenetetrahydrofolate reductase (NADH): A9D14_12275, A9D14_17175.
* 5,10-Methenyltetrahydrofolate => Folinic acid. Folinic acid <=> 5,10-Methenyltetrahydrofolate + H2O (R02300, EC 2.1.2.10). Catalysed by glycine cleavage system T protein (aminomethyltransferase): A9D14_09615.
* Folinic acid => 5,10-Methenyltetrahydrofolate. ATP + Folinic acid + H+ <=> ADP + Orthophosphate + 5,10-Methenyltetrahydrofolate (R02301, EC 6.3.3.2). Catalysed by 5-formyltetrahydrofolate cyclo-ligase: A9D14_05095.
* 5,10-Methenyltetrahydrofolate => Tetrahydrofolate. 5'-Phosphoribosylglycinamide + 5,10-Methenyltetrahydrofolate + H2O <=> 5'-Phosphoribosyl-N-formylglycinamide + Tetrahydrofolate (R04326, EC 2.1.2.2). Catalysed by phosphoribosylglycinamide formyltransferase 1: A9D14_11115.
* 10-Formyltetrahydrofolate => Tetrahydrofolate. 10-Formyltetrahydrofolate + H2O <=> Formate + Tetrahydrofolate (R00944, EC 3.5.1.10). Catalysed by formyltetrahydrofolate deformylase: A9D14_17180.
* 10-Formyltetrahydrofolate <=> Tetrahydrofolate. 10-Formyltetrahydrofolate + 5'-Phosphoribosylglycinamide <=> Tetrahydrofolate + 5'-Phosphoribosyl-N-formylglycinamide (R04325, EC 2.1.2.2). Catalysed by phosphoribosylglycinamide formyltransferase 1: A9D14_11115.
* 10-Formyltetrahydrofolate <=> Tetrahydrofolate. 10-Formyltetrahydrofolate + 1-(5'-Phosphoribosyl)-5-amino-4-imidazolecarboxamide <=> Tetrahydrofolate + 1-(5'-Phosphoribosyl)-5-formamido-4-imidazolecarboxamide (R04560, EC 2.1.2.3). Catalysed by phosphoribosylaminoimidazolecarboxamide formyltransferase / IMP cyclohydrolase: A9D14_12885.
* Folate => Tetrahydrofolate. Tetrahydrofolate + 2 NAD+ <=> Folate + 2 NADH + 2 H+ (R00937, EC 1.5.1.3). Catalysed by dihydrofolate reductase: A9D14_13955.
* Folate => Tetrahydrofolate. Tetrahydrofolate + 2 NADP+ <=> Folate + 2 NADPH + 2 H+ (R00940, EC 1.5.1.3). Catalysed by dihydrofolate reductase: A9D14_13955.
* Folate <=> Dihydrofolate. Dihydrofolate + NAD+ <=> Folate + NADH + H+ (R02235, EC 1.5.1.3). Catalysed by dihydrofolate reductase: A9D14_13955.
* Folate <=> Dihydrofolate. Dihydrofolate + NADP+ <=> Folate + NADPH + H+ (R02236, EC 1.5.1.3). Catalysed by dihydrofolate reductase: A9D14_13955.

## Other genes on the map
* A9D14_09605: glycine dehydrogenase (aminomethyl-transferring) [K00282; EC 1.4.4.2]
* A9D14_09600: glycine dehydrogenase (aminomethyl-transferring) [K00283; EC 1.4.4.2]
* A9D14_04210: dihydrolipoyl dehydrogenase [K00382; EC 1.8.1.4]
* A9D14_07630: dihydrolipoyl dehydrogenase [K00382; EC 1.8.1.4]
* A9D14_09610: glycine cleavage system protein H [K02437]

Name of this pathway: One carbon pool by folate - Croceicoccus marinus
KEGG pathway cman00670
Class: Metabolism > Metabolism of cofactors and vitamins

## Modules complete in this genome
* Glycine cleavage system (M00621)
